A KEGG organism pathway
Organism: Mesorhizobium japonicum MAFF 303099 (Prokaryotes > Bacteria > Alphaproteobacteria > Mesorhizobium)
The steps and any description are KEGG's general ones. This genome's genes are matched to them by orthology.

Interactions and regulation (reference wiring, genes placed by orthology)
  Key: -> activation, -| inhibition, => induced expression, =| repressed expression, --- binding, -+- dissociation, ..> indirect effect, -/- lost interaction, ... state change.
  Orthophosphate is linked to phosphate regulon (relation type not given)
  phosphate regulon -> phosphate regulatory protein (phosphorylation)
  Potassium cation is linked to mlr2667 [envZ] (relation type not given)
  mlr2667 [envZ] -> mlr2666 [ompR] (phosphorylation)
  Potassium cation -> two-component sensor
  two-component sensor -> mll3126 [kdpE] (phosphorylation)
  mll3126 [kdpE] => potassium-transporting ATPase; potassium-transporting atpase b chain; potassium-transporting atpase c chain
  mll7952 [tctE] -> mll7953 [tctD] (phosphorylation)
  mll5321 [glnD] -> mll0345 [glnB]
  mll0345 [glnB] -> nitrogen reguration protein
  nitrogen reguration protein -> mlr0398 [glnG] (phosphorylation)
  mlr0398 [glnG] => mll0343 [glnA] group (mll0343 [glnA], mll3074 [glnA], mll4187 [glnA], mll5148 [glnA], mll6521 [glnA], mll7254 [glnA], mll7307 [glnA], mlr0339 [glnA], mlr6210 [glnA])
  Nitrogen is linked to nitrogen reguration protein and nitrogen regulation protein (relation type not given)
  nitrogen regulation protein -> mlr0400 [ntrX] (phosphorylation)
  mlr0400 [ntrX] => Nif-specific regulatory protein/nif-specific regulatory protein
  Succinate/(S)-Malate/L-Aspartate is linked to mlr5841 [dctB]/mlr7238 [dctB] (relation type not given)
  mlr5841 [dctB]/mlr7238 [dctB] -> mlr5842 [dctD]/mlr7239 [dctD] (phosphorylation)
  mlr5842 [dctD]/mlr7239 [dctD] => mll5840 [dctA]/mll7237 [dctA]
  two-component sensor histidine kinase -> mll5095 [chvI] (phosphorylation)
  the complex of mll9517 [wspA] + mll9516 [wspB]/mll9513 [wspD] + mll9511 [wspE] -> mll9509 [wspR]; mll9510 [wspF] (phosphorylation)
  mll9510 [wspF] -| mll9517 [wspA] (demethylation)
  mll9509 [wspR] is linked to 3',5'-Cyclic diGMP (relation type not given)
  mll9515 [wspC] -> mll9517 [wspA] (methylation)
  mlr7649 [divJ] -> mll0859 [pleD]; mll0861 [divK] (phosphorylation)
  mll0861 [divK] -> mll7700 [pleC]/mlr0562 [pleC]
  mll0861 [divK] -| mll0767 [cckA] (indirect effect)
  mll0767 [cckA] -> mlr2813 [chpT] (phosphorylation)
  mlr2813 [chpT] -| mlr3041 [cpdR] (phosphorylation)
  mlr2813 [chpT] -> mll2816 [ctrA] (phosphorylation)
  mll7700 [pleC]/mlr0562 [pleC] -> mll0859 [pleD] (phosphorylation)
  mll0859 [pleD] is linked to 3',5'-Cyclic diGMP (relation type not given)
  Oxygen is linked to two-component (relation type not given)
  two-component -> two-component (phosphorylation)
  two-component => Nif-specific regulatory protein/nif-specific regulatory protein; nitrogen fixation regulation protein
  mlr5307 [regB]/mlr6852 [regB] -> mlr5308 [regA]/mlr6853 [regA] (phosphorylation)
  mlr5308 [regA]/mlr6853 [regA] => mll1048 [CYC] group (mll1048 [CYC], mll5495 [CYC], mlr2752 [CYC], mlr4905 [CYC]); Nif-specific regulatory protein/nif-specific regulatory protein; mll2707 [UQCRFS1]/mlr0970 [UQCRFS1]; mll2706 [CYTB]/mlr0971 [CYTB]; mll2705 [CYC1]; mll6630 [ccoN]/mlr6411 [ccoN]; mll6629 [ccoO]/mlr6412 [ccoO]; nitrogen fixation protein/msr6413 [ccoQ]; mll6628 [ccoP]/mll9632 [ccoP]/mlr6414 [ccoP]; mlr4524 [cydA]; mlr4525 [cydB]

Genes
  phosphate regulon (mlr5642): PhoR [K07636; EC 2.7.13.3]
  phosphate regulatory protein (mll3716): PhoB [K07657]
  mll4115: secreted alkaline phosphatase [K01113; EC 3.1.3.1]
  mll3723: periplasmic phosphate-binding protein [K02040]
  mll2704: probable acid phosphatase [K09474; EC 3.1.3.2]
  mlr2667: probable two-component sensor [K07638; EC 2.7.13.3]
  mlr2666: transcriptional regulator [K07659]
  mll1451: probable serine protease [K04771; EC 3.4.21.107]
  mll5022: serine protease, HtrA/DegQ/DegS family [K04771; EC 3.4.21.107]
  mlr7692: serine protease [K04771; EC 3.4.21.107]
  mll1427: probable RND efflux membrane fusion protein precursor [K07799]
  mll5780: RND efflux membrane fusion protein [K07799]
  mll1426: probable RND efflux transporter [K07788]
  mll5779: RND efflux transporter [K07788]
  mlr5133: hypothetical protein [K07127; EC 3.5.2.17]
  flagellin (mlr2925): FlaA [K02406]
  flagellin (mlr2927): FlaA [K02406]
  flagellar motor protein (mll2905): MotA [K02556]
  two-component sensor (mll3127): KdpD [K07646; EC 2.7.13.3]
  mll3126: two-component response regulator [K07667]
  potassium-transporting ATPase (mll3133): KdpA [K01546]
  potassium-transporting atpase b chain (mll3130): KdpB [K01547; EC 7.2.2.6]
  potassium-transporting atpase c chain (mll3129): KdpC [K01548]
  mll7952: two-component system, sensor protein [K07649; EC 2.7.13.3]
  mll7953: two-component response regulator [K07774]
  mlr8450: cytochrome c oxidase assembly protein [K02259; EC 1.17.99.9]
  mll5581: chromosomal replication initiator protein; DnaA [K02313]
  two-component sensor histidine kinase (mll5094): ExoS [K14980; EC 2.7.13.3]
  mll5095: two-component system response regulator [K14981]
  mlr1665: D-alanyl-D-alanine dipeptidase [K08641; EC 3.4.13.22]
  mll6008: citrate lyase beta-subunit [K01644; EC 4.1.3.34]
  mlr0906: citrate lyase beta chain [K01644; EC 4.1.3.34]
  mlr4422: Citrate lyase beta chain (acyl lyase subunit); CitE [K01644; EC 4.1.3.34]
  mll4567: two-component system response regulator [K07684]
  mlr9663: two-component response regulator [K07684]
  mlr3223: fatty acid desaturase [K10255; EC 1.14.19.23, 1.14.19.45]
  mll7723: unknown protein [K27078]
  mll7726: similar to spore coat protein U precursor [K27078]
  mll7725: hypothetical protein [K07346]
  mll7724: hypothetical protein [K07347]
  msl3456: PilA [K02651]
  msl6482: pilin subunit [K02651]
  msr5593: fimbriae associated protein [K02651]
  mll0900: hypothetical protein [K02279]
  mll6480: pilus assembly protein [K02279]
  pilus assembly protein (mlr5595): CpaB [K02279]
  mll0899: probable secretory protein [K02280]
  mll6479: pilus assembly protein [K02280]
  exporter protein (mlr5597): CpaC [K02280]
  mlr6335: type II secretion system protein [K02280]
  mll0896: probable septum site-determining protein [K02282]
  mll6475: pilus assembly protein [K02282]
  pilus assembly protein (mlr5600): CpaE [K02282]
  mll0895: probable secretory protein [K02283; EC 7.4.2.8]
  secretory protein kinase (mlr5602): CpaF [K02283; EC 7.4.2.8]
  mlr6483: secretory protein kinase [K02283; EC 7.4.2.8]
  mll0894: probable integral membrane protein [K12510]
  mlr5603: hypothetical protein [K12510]
  mlr6484: hypothetical protein [K12510]
  mll0893: probable integral membrane protein [K12511]
  mlr5604: hypothetical protein [K12511]
  mlr6486: hypothetical protein [K12511]
  mll7595: hypothetical protein [K27080]
  mll5321: uridylyltransferase [K00990; EC 2.7.7.59]
  mll0345: nitrogen regulatory protein P-II [K04751]
  nitrogen reguration protein (mlr0397): NirB [K07708; EC 2.7.13.3]
  mlr0398: nitrogen assimilation regulatory protein; NtrC [K07712]
  mll0343: glutamine synthetase I [K01915; EC 6.3.1.2]
  mll3074: glutamine synthetase [K01915; EC 6.3.1.2]
  mll4187: glutamine synthetase [K01915; EC 6.3.1.2]
  mll5148: probable glutamine synthetase [K01915; EC 6.3.1.2]
  mll6521: glutamine synthetase [K01915; EC 6.3.1.2]
  mll7254: glutamine synthetase [K01915; EC 6.3.1.2]
  mll7307: glutamine synthetase III [K01915; EC 6.3.1.2]
  mlr0339: glutamine synthetase II [K01915; EC 6.3.1.2]
  mlr6210: glutamine synthetase III [K01915; EC 6.3.1.2]
  nitrogen regulation protein (mlr0399): NtrY [K13598; EC 2.7.13.3]
  mlr0400: nitrogen assimilation regulatory protein; NtrX [K13599]
  Nif-specific regulatory protein (mll5837): NifA [K02584]
  nif-specific regulatory protein (mll5857): NifA [K02584]
  beta-ketothiolase (mlr3847): acetoacetyl-CoA thiolase [K00626; EC 2.3.1.9]
  mlr5628: probable acyl-CoA thiolase [K00626; EC 2.3.1.9]
  mlr7614: 3-ketoacyl-CoA thiolase [K00626; EC 2.3.1.9]
  mlr5841: dicarboxylate sensor protein [K10125; EC 2.7.13.3]
  mlr7238: two-component C4-dicarboxylate transport system, sensor protein [K10125; EC 2.7.13.3]
  mlr5842: C4-dicarboxylate transport system regulatory protein [K10126]
  mlr7239: two-component C4-dicarboxylate transport system, regulatory protein [K10126]
  mll5840: C4-dicarboxylate transport protein [K11103]
  mll7237: C4-dicarboxylate transport protein [K11103]
  sigma factor (54) (mll3196): RpoN [K03092]
  RNA polymerase sigma-54 factor (mll5872): RpoN [K03092]
  mlr2815: two-component response regulator [K03413]
  mll9515: methyltransferase [K13486]
  mll9517: chemotaxis transducer [K13487]
  mll9516: hypothetical protein [K13488]
  mll9513: hypothetical protein [K13489]
  mll9511: chemotaxis histidine kinase [K13490]
  mll9510: methylesterase [K13491; EC 3.1.1.61]
  mll9509: regulatory components of sensory transduction system [K11444; EC 2.7.7.65]
  mll7700: two-component, sensor histidine kinase [K07716; EC 2.7.13.3]
  mlr0562: histidine kinase sensor protein [K07716; EC 2.7.13.3]
  mll0859: response regulator protein [K02488; EC 2.7.7.65]
  mlr7649: two component histidine sensor kinase [K11357; EC 2.7.13.3]
  mll0861: response regulator [K11443]
  mll0767: sensor kinase [K13587; EC 2.7.13.3]
  mlr2813: unknown protein [K13588]
  mll2816: two-component transcriptional regulator [K13584]
  mlr3041: chemotaxis response regulator [K13589]
  periplasmic mannitol-binding protein (mlr5166): SmoM [K11688]
  mll5171: hypothetical protein [K11689]
  mll5170: hypothetical protein [K11690]
  two-component (mll6607): FixL [K14986; EC 2.7.13.3]
  two-component (mll6606): FixJ [K14987]
  nitrogen fixation regulation protein (mll6578): FixK [K15861]
  mlr0211: glutaminase A [K01425; EC 3.5.1.2]
  mlr5307: two-component, sensor histidine protein kinase [K15011; EC 2.7.13.3]
  mlr6852: two-component, sensor histidine protein kinase [K15011; EC 2.7.13.3]
  mlr5308: two-component, response regulator [K15012]
  mlr6853: two-component, response regulator [K15012]
  mll2707: ubiquinol-cytochrome c reductase iron-sulfur subunit [K00411; EC 7.1.1.8]
  mlr0970: ubiquinol-cytochrome c reductase iron-sulfur subunit [K00411; EC 7.1.1.8]
  mll2706: ubiquinol-cytochrome c reductase cytochrome b subunit [K00412]
  mlr0971: ubiquinol-cytochrome c reductase iron-sulfur subunit [K00412]
  mll2705: cytochrome c1 [K00413]
  mll1048: cytochrome c [K08738]
  mll5495: cytochrome c [K08738]
  mlr2752: cytochrome c2 [K08738]
  mlr4905: cytochrome c-1 [K08738]
  mll6630: cytochrome-c oxidase FixN chain [K00404; EC 7.1.1.9]
  mlr6411: cytochrome-c oxidase FixN chain [K00404; EC 7.1.1.9]
  mll6629: cytochrome-c oxidase FixO chain [K00405]
  mlr6412: cytochrome-c oxidase FixO chain [K00405]
  nitrogen fixation protein (msl6627): FixQ [K00407]
  msr6413: cytochrome-c oxidase FixQ chain [K00407]
  mll6628: cytochrome-c oxidase FixP chain [K00406]
  mll9632: cytochrome C oxidase subunit III [K00406]
  mlr6414: cytochrome-c oxidase FixP chain [K00406]
  mlr4524: quinol oxidase subunit I [K00425; EC 7.1.1.7]
  mlr4525: quinol oxidase, subunit II [K00426; EC 7.1.1.7]
  mll1107: outer membrane protein, NodT candidate [K12340]
  mll8437: polysaccharide export protein [K01991]
  mlr6769: similar to exopolysaccharide production protein; ExoF [K01991]
  mll4349: protein-tyrosine-phosphatase [K25307; EC 3.1.3.48]
  succinoglycan transport protein (mlr8439): ExoP [K16692; EC 2.7.10.3]
  mlr3893: Glycosyl Hydrolase, Cellulase, Family [K01179; EC 3.2.1.4]

Name of this pathway: Two-component system - Mesorhizobium japonicum MAFF 303099
KEGG pathway mlo02020
Class: Environmental Information Processing > Signal transduction
